A KEGG organism pathway
Organism: Haloterrigena alkaliphila (Prokaryotes > Archaea > Methanobacteriota > Haloterrigena)
Projected from a reference pathway through KEGG orthologs, so not all of it need apply to this organism.

## Genes
* J0X25_00555: 8-oxoguanine DNA glycosylase [K03660; EC 3.2.2.-, 4.2.99.18]
* nth (J0X25_13115): endonuclease III [K10773; EC 3.2.2.-, 4.2.99.18]
* J0X25_18455: endonuclease III [K10773; EC 3.2.2.-, 4.2.99.18]
* J0X25_08655: hypothetical protein [K03575; EC 3.2.2.31]
* J0X25_17185: A/G-specific adenine glycosylase [K03575; EC 3.2.2.31]
* J0X25_07310: DNA polymerase sliding clamp [K04802]
* fen (J0X25_13145): flap endonuclease-1 [K04799; EC 3.1.-.-]
* J0X25_16200: ATP-dependent DNA ligase [K10747; EC 6.5.1.1, 6.5.1.6, 6.5.1.7]
* J0X25_11685: DNA-3-methyladenine glycosylase 2 family protein [K01247; EC 3.2.2.21]
* J0X25_03680: uracil-DNA glycosylase [K21929; EC 3.2.2.27]
* J0X25_06965: uracil-DNA glycosylase [K21929; EC 3.2.2.27]
* J0X25_14680: uracil-DNA glycosylase [K21929; EC 3.2.2.27]
* J0X25_17070: uracil-DNA glycosylase [K21929; EC 3.2.2.27]
* J0X25_02600: deoxyribonuclease IV [K01151; EC 3.1.21.2]
* J0X25_06240: DHH family phosphoesterase [K07462; EC 3.1.-.-]
* ligA (J0X25_06105): NAD-dependent DNA ligase LigA [K01972; EC 6.5.1.2]

Name of this pathway: Base excision repair - Haloterrigena alkaliphila
KEGG pathway hakz03410
Class: Genetic Information Processing > Replication and repair
